Pathway: One carbon pool by folate - Photobacterium damselae subsp. damselae
KEGG pathway pds00670
Organism: Photobacterium damselae subsp. damselae (Prokaryotes > Bacteria > other Gammaproteobacteria > Photobacterium)
Derived from the reference map by orthology, which does not show that the pathway is active here.
Class: Metabolism > Metabolism of cofactors and vitamins

## C1-unit interconversion, prokaryotes (module M00140, complete in this genome)
(1) Tetrahydrofolate <=> 5,10-Methylenetetrahydrofolate. 5,10-Methylenetetrahydrofolate + Glycine + H2O <=> Tetrahydrofolate + L-Serine (R00945, EC 2.1.2.1). Catalysed by glycine hydroxymethyltransferase: glyA (CAY62_03010).
(2) 5,10-Methylenetetrahydrofolate <=> 5,10-Methenyltetrahydrofolate. 5,10-Methylenetetrahydrofolate + NADP+ <=> 5,10-Methenyltetrahydrofolate + NADPH (R01220, EC 1.5.1.5). Catalysed by methylenetetrahydrofolate dehydrogenase (NADP+) / methenyltetrahydrofolate cyclohydrolase: CAY62_09685.
(3) 5,10-Methenyltetrahydrofolate <=> 10-Formyltetrahydrofolate. 5,10-Methenyltetrahydrofolate + H2O <=> 10-Formyltetrahydrofolate + H+ (R01655, EC 3.5.4.9). Catalysed by methylenetetrahydrofolate dehydrogenase (NADP+) / methenyltetrahydrofolate cyclohydrolase: CAY62_09685.
(4) 10-Formyltetrahydrofolate <=> Tetrahydrofolate. Tetrahydrofolate + Formate + ATP <=> ADP + Orthophosphate + 10-Formyltetrahydrofolate (R00943, EC 6.3.4.3). Catalysed by formate--tetrahydrofolate ligase: CAY62_10210.

## Further reactions
  L-Methionine => S-Adenosyl-L-methionine. Orthophosphate + Diphosphate + S-Adenosyl-L-methionine <=> ATP + L-Methionine + H2O (R00177, EC 2.5.1.6). Catalysed by S-adenosylmethionine synthetase: CAY62_11855.
  5-Methyltetrahydrofolate <=> Tetrahydrofolate. 5-Methyltetrahydrofolate + L-Homocysteine <=> Tetrahydrofolate + L-Methionine (R00946, EC 2.1.1.13). Catalysed by 5-methyltetrahydrofolate--homocysteine methyltransferase: CAY62_12700.
  Tetrahydrofolate <=> 5,10-Methylenetetrahydrofolate. [Protein]-S8-aminomethyldihydrolipoyllysine + Tetrahydrofolate <=> Dihydrolipoylprotein + 5,10-Methylenetetrahydrofolate + Ammonia (R04125, EC 2.1.2.10). Catalysed by glycine cleavage system T protein (aminomethyltransferase): gcvT (CAY62_16820).
  5,10-Methylenetetrahydrofolate <=> Dihydrofolate. dUMP + 5,10-Methylenetetrahydrofolate <=> Dihydrofolate + dTMP (R02101, EC 2.1.1.45). Catalysed by thymidylate synthase: CAY62_01940.
  Dihydrofolate <=> Tetrahydrofolate. Tetrahydrofolate + NAD+ <=> Dihydrofolate + NADH + H+ (R00936, EC 1.5.1.3). Catalysed by dihydrofolate reductase: CAY62_01220.
  Dihydrofolate <=> Tetrahydrofolate. Tetrahydrofolate + NADP+ <=> Dihydrofolate + NADPH + H+ (R00939, EC 1.5.1.3). Catalysed by dihydrofolate reductase: CAY62_01220.
  5,10-Methenyltetrahydrofolate => Folinic acid. Folinic acid <=> 5,10-Methenyltetrahydrofolate + H2O (R02300, EC 2.1.2.10). Catalysed by glycine cleavage system T protein (aminomethyltransferase): gcvT.
  Folinic acid => 5,10-Methenyltetrahydrofolate. ATP + Folinic acid + H+ <=> ADP + Orthophosphate + 5,10-Methenyltetrahydrofolate (R02301, EC 6.3.3.2). Catalysed by 5-formyltetrahydrofolate cyclo-ligase: CAY62_11805.
  5,10-Methenyltetrahydrofolate => Tetrahydrofolate. 5'-Phosphoribosylglycinamide + 5,10-Methenyltetrahydrofolate + H2O <=> 5'-Phosphoribosyl-N-formylglycinamide + Tetrahydrofolate (R04326, EC 2.1.2.2). Catalysed by phosphoribosylglycinamide formyltransferase 1: CAY62_10815.
  10-Formyltetrahydrofolate => Tetrahydrofolate. 10-Formyltetrahydrofolate + H2O <=> Formate + Tetrahydrofolate (R00944, EC 3.5.1.10). Catalysed by formyltetrahydrofolate deformylase: CAY62_04225.
  10-Formyltetrahydrofolate <=> Tetrahydrofolate. 10-Formyltetrahydrofolate + 5'-Phosphoribosylglycinamide <=> Tetrahydrofolate + 5'-Phosphoribosyl-N-formylglycinamide (R04325, EC 2.1.2.2). Catalysed by phosphoribosylglycinamide formyltransferase 1: CAY62_10815.
  10-Formyltetrahydrofolate <=> Tetrahydrofolate. 10-Formyltetrahydrofolate + 1-(5'-Phosphoribosyl)-5-amino-4-imidazolecarboxamide <=> Tetrahydrofolate + 1-(5'-Phosphoribosyl)-5-formamido-4-imidazolecarboxamide (R04560, EC 2.1.2.3). Catalysed by phosphoribosylaminoimidazolecarboxamide formyltransferase / IMP cyclohydrolase: CAY62_00520.
  Folate => Tetrahydrofolate. Tetrahydrofolate + 2 NAD+ <=> Folate + 2 NADH + 2 H+ (R00937, EC 1.5.1.3). Catalysed by dihydrofolate reductase: CAY62_01220.
  Folate => Tetrahydrofolate. Tetrahydrofolate + 2 NADP+ <=> Folate + 2 NADPH + 2 H+ (R00940, EC 1.5.1.3). Catalysed by dihydrofolate reductase: CAY62_01220.
  Folate <=> Dihydrofolate. Dihydrofolate + NAD+ <=> Folate + NADH + H+ (R02235, EC 1.5.1.3). Catalysed by dihydrofolate reductase: CAY62_01220.
  Folate <=> Dihydrofolate. Dihydrofolate + NADP+ <=> Folate + NADPH + H+ (R02236, EC 1.5.1.3). Catalysed by dihydrofolate reductase: CAY62_01220.

## Other genes on the map
  CAY62_16830: glycine dehydrogenase (aminomethyl-transferring) [K00281; EC 1.4.4.2]
  CAY62_12195: dihydrolipoyl dehydrogenase [K00382; EC 1.8.1.4]
  CAY62_13200: dihydrolipoyl dehydrogenase [K00382; EC 1.8.1.4]
  CAY62_11775: glycine cleavage system protein H [K02437]
  CAY62_16825: glycine cleavage system protein H [K02437]

## Modules complete in this genome
  C1-unit interconversion, prokaryotes (M00140)
  Glycine cleavage system (M00621)
